Galactose metabolism in Evansella cellulosilytica DSM 2522

Class: Carbohydrate metabolism. Proteins placed by automatic annotation (unreviewed entries).

Member: galactokinase (EC 2.7.1.6). Genes: galK (Bcell_1043, E6TQD8)
  alpha-D-galactose + ATP = alpha-D-galactose 1-phosphate + ADP + H(+) [RHEA:13553]
Member: UDP-glucose--hexose-1-phosphate uridylyltransferase (EC 2.7.7.12). Genes: galT (Bcell_1045, E6TQE0)
  alpha-D-galactose 1-phosphate + UDP-alpha-D-glucose = alpha-D-glucose 1-phosphate + UDP-alpha-D-galactose [RHEA:13989]
Member: UDP-glucose 4-epimerase (EC 5.1.3.2). Genes: Bcell_1044 (E6TQD9), Bcell_3690 (E6TT22)
  UDP-alpha-D-glucose = UDP-alpha-D-galactose [RHEA:22168]
